# RNA processing > RNA modification > mRNA methylation > adenosine N6-methylation > adenosine N6-methyltransferase complex > regulatory component FIP37

Organism: Coffea canephora
Source: MapMan bin assignment (PLAZA 5.0)

Genes assigned to this bin (1):
- Cc04_g12590

Identifier: 16.5.8.1.1.3
Parent bin: RNA processing > RNA modification > mRNA methylation > adenosine N6-methylation > adenosine N6-methyltransferase complex
